One subsystem of Lelliottia_amnigena_S31_bc31__testmultiplegenomes_RAST_fbamodel_SEED_model (TheMEMOLab/SalmonMicrobialGenomeAtlas_SMGA), a genome-scale metabolic model of Lelliottia amnigena: 10 reactions and 12 genes.
The model file names no subsystems; reactions are grouped by the subsystem or pathway that their identifiers have in BiGG, VMH, KEGG or MetaCyc, so a group may be only a fragment of its pathway.

- D-Ribulose5-phosphate -> Formate + H+ + 3-4-dihydroxy-2-butanone4-phosphate in the cytosol_0. D ribulose 5 phosphate formate lyase L 3 4 dihydroxybutan 2 one 4 phosphate forming (EC 4.1.99.12), encoded by Lelliottia_amnigena_S31_bc31__testmultiplegenomes.RAST.CDS.3283.
- 4--1-D-Ribitylamino-5-aminouracil + 3-4-dihydroxy-2-butanone4-phosphate -> 2 H2O + Phosphate + H+ + 6-7-Dimethyl-8--1-D-ribityllumazine in the cytosol_0. 5 amino 6 D ribitylaminouracil butanedionetransferase (EC 2.5.1.78), encoded by Lelliottia_amnigena_S31_bc31__testmultiplegenomes.RAST.CDS.632.
- H+ + 2 6-7-Dimethyl-8--1-D-ribityllumazine -> Riboflavin + 4--1-D-Ribitylamino-5-aminouracil in the cytosol_0. 6 7 Dimethyl 8 1 D ribityllumazine 6 7 dimethyl 8 1 D ribityllumazine 2 3 butanediyltransferase (EC 2.5.1.9), encoded by Lelliottia_amnigena_S31_bc31__testmultiplegenomes.RAST.CDS.3933.
- ATP + Riboflavin <-> ADP + FMN + H+ in the cytosol_0. ATP:riboflavin 5'-phosphotransferase (EC 2.7.1.26), encoded by Lelliottia_amnigena_S31_bc31__testmultiplegenomes.RAST.CDS.1100 or Lelliottia_amnigena_S31_bc31__testmultiplegenomes.RAST.CDS.1101 or Lelliottia_amnigena_S31_bc31__testmultiplegenomes.RAST.CDS.1102.
- ATP + FMN -> PPi + FAD in the cytosol_0. ATP:FMN adenylyltransferase (EC 2.7.7.2), encoded by Lelliottia_amnigena_S31_bc31__testmultiplegenomes.RAST.CDS.1101 or Lelliottia_amnigena_S31_bc31__testmultiplegenomes.RAST.CDS.1102 or Lelliottia_amnigena_S31_bc31__testmultiplegenomes.RAST.CDS.1100.
- 3 H2O + GTP -> PPi + Formate + 3 H+ + 2,5-Diamino-6-(5'-phosphoribosylamino)-4-pyrimidineone in the cytosol_0. GTP 7 8 8 9 dihydrolase diphosphate forming (EC 3.5.4.25), encoded by Lelliottia_amnigena_S31_bc31__testmultiplegenomes.RAST.CDS.4538.
- H2O + H+ + 2,5-Diamino-6-(5'-phosphoribosylamino)-4-pyrimidineone -> NH3 + 5-Amino-6--5-phosphoribosylaminouracil in the cytosol_0. 2 5 Diamino 6 hydroxy 4 5 phosphoribosylamino pyrimidine 2 aminohydrolase (EC 3.5.4.26), encoded by Lelliottia_amnigena_S31_bc31__testmultiplegenomes.RAST.CDS.633.
- NADP + 5-Amino-6--5-phosphoribitylaminouracil <-> NADPH + H+ + 5-Amino-6--5-phosphoribosylaminouracil in the cytosol_0. 5-amino-6-(5-phosphoribitylamino)uracil:NADP+ 1'-oxidoreductase (EC 1.1.1.193), encoded by Lelliottia_amnigena_S31_bc31__testmultiplegenomes.RAST.CDS.633.
- H2O + H+ + 2,5-diamino-6-ribitylamino-4(3H)-pyrimidinone 5'-phosphate -> NH3 + 5-Amino-6--5-phosphoribitylaminouracil in the cytosol_0. 2,5-diamino-6-ribitylamino-4(3H)-pyrimidinone 5'-phosphate deaminase (EC 3.5.4.-), encoded by Lelliottia_amnigena_S31_bc31__testmultiplegenomes.RAST.CDS.633.
- H2O + 5-Amino-6--5-phosphoribitylaminouracil -> Phosphate + 4--1-D-Ribitylamino-5-aminouracil in the cytosol_0. pyrimidine phosphatase (EC 3.1.3.-, 3.1.3.104), encoded by Lelliottia_amnigena_S31_bc31__testmultiplegenomes.RAST.CDS.2498 or (Lelliottia_amnigena_S31_bc31__testmultiplegenomes.RAST.CDS.5965 or Lelliottia_amnigena_S31_bc31__testmultiplegenomes.RAST.CDS.5966 or Lelliottia_amnigena_S31_bc31__testmultiplegenomes.RAST.CDS.5964).

Genes: Lelliottia_amnigena_S31_bc31__testmultiplegenomes.RAST.CDS.3283, Lelliottia_amnigena_S31_bc31__testmultiplegenomes.RAST.CDS.1100, Lelliottia_amnigena_S31_bc31__testmultiplegenomes.RAST.CDS.1101, Lelliottia_amnigena_S31_bc31__testmultiplegenomes.RAST.CDS.1102, Lelliottia_amnigena_S31_bc31__testmultiplegenomes.RAST.CDS.4538, Lelliottia_amnigena_S31_bc31__testmultiplegenomes.RAST.CDS.2498, Lelliottia_amnigena_S31_bc31__testmultiplegenomes.RAST.CDS.5965, Lelliottia_amnigena_S31_bc31__testmultiplegenomes.RAST.CDS.5966, Lelliottia_amnigena_S31_bc31__testmultiplegenomes.RAST.CDS.5964, Lelliottia_amnigena_S31_bc31__testmultiplegenomes.RAST.CDS.632, Lelliottia_amnigena_S31_bc31__testmultiplegenomes.RAST.CDS.3933, Lelliottia_amnigena_S31_bc31__testmultiplegenomes.RAST.CDS.633

Subsystem: Riboflavin metabolism